# Lipid metabolism > lipid degradation > triacylglycerol lipase activities > monoacylglycerol lipase

Organism: Lupinus albus
Source: MapMan bin assignment (PLAZA 5.0)

Genes assigned to this bin (12):
- Lalb_Chr21g0307281
- Lalb_Chr02g0145911
- Lalb_Chr04g0257461
- Lalb_Chr17g0342151
- Lalb_Chr04g0254711
- Lalb_Chr24g0397811
- Lalb_Chr16g0383491
- Lalb_Chr02g0158201
- Lalb_Chr02g0143961
- Lalb_Chr06g0163541
- Lalb_Chr06g0174561
- Lalb_Chr15g0078491

Identifier: 5.7.1.1
Parent bin: Lipid metabolism > lipid degradation > triacylglycerol lipase activities
